Lysine metabolism in Parabacteroides chinchillae DSM 29073
Subsystem of AGORA2 Parabacteroides chinchillae DSM 29073, a genome-scale metabolic model of Parabacteroides chinchillae DSM 29073, version 2.01. It holds 5 reactions and 4 genes.
Reactions are grouped by the subsystem they have in other AGORA2 strains.

1. L,L-diaminopimelate aminotransferase (26DAPLLAT), EC 2.6.1.83
   LL-2,6-Diaminoheptanedioate + 2-Oxoglutarate ⇌ L-glutamate + H2O + H+ + 2,3,4,5-Tetrahydrodipicolinate  (cytoplasm)
   Genes: C4S38_RS00815
   MetaNetX MNXR33992

2. diaminopimelate epimerase (DAPE), EC 5.1.1.7
   LL-2,6-Diaminoheptanedioate ⇌ meso-2,6-Diaminoheptanedioate  (cytoplasm)
   Genes: C4S38_RS00810
   MetaNetX MNXR1432

3. diaminopimelate decarboxylase (DAPDC), EC 4.1.1.20
   meso-2,6-Diaminoheptanedioate + H+ → CO2 + L-lysine  (cytoplasm)
   Genes: C4S38_RS14120
   MetaNetX MNXR1430

4. Lysine 2,3-aminomutase (EC 5.4.3.2) (LYSAM)
   L-lysine ⇌ (3S)-3,6-Diaminohexanoate  (cytoplasm)
   Genes: C4S38_RS10760
   MetaNetX MNXR3345

5. L-2-Amino-6-oxopimelate conversion to 2,3,4,5-Tetrahydrodipicolinate (spontaneous) (L2A6ODs)
   L-2-Amino-6-oxopimelate → H2O + H+ + 2,3,4,5-Tetrahydrodipicolinate  (cytoplasm)
   MetaNetX MNXR15641

Genes: C4S38_RS00815, C4S38_RS14120, C4S38_RS00810, C4S38_RS10760